L-methionine biosynthesis via salvage pathway in Henriciella algicola

Class: Amino-acid biosynthesis. Proteins placed by automatic annotation (unreviewed entries).

Sub-pathway: S-methyl-5-thio-alpha-D-ribose 1-phosphate from S-methyl-5'-thioadenosine (phosphorylase route)
Step 1 of 1: S-methyl-5'-thioadenosine phosphorylase (EC 2.4.2.28). Genes: mtnP (D1222_02250, A0A399RIK6)
  S-methyl-5'-thioadenosine + phosphate = 5-(methylsulfanyl)-alpha-D-ribose 1-phosphate + adenine [RHEA:11852]
